Organism: Fragaria x ananassa
Source: PlantRegMap
Method: promoter scan with the factor's binding motif, no further support

Genes with the motif in their promoter (305):
FANhyb_icon00000190_a.1.g00001.1, FANhyb_icon00000319_a.1.g00001.1, FANhyb_icon00000497_a.1.g00001.1, FANhyb_icon00000527_a.1.g00001.1, FANhyb_icon00000872_a.1.g00001.1, FANhyb_icon00001281_a.1.g00001.1, FANhyb_icon00001538_a.1.g00001.1, FANhyb_icon00001660_a.1.g00001.1, FANhyb_icon00002494_a.1.g00002.1, FANhyb_icon00002816_a.1.g00001.1, FANhyb_icon00002927_a.1.g00001.1, FANhyb_icon00003346_a.1.g00001.1, FANhyb_icon00003387_a.1.g00001.1, FANhyb_icon00003631_a.1.g00001.1, FANhyb_icon00003696_a.1.g00001.1, FANhyb_icon00004147_a.1.g00002.1, FANhyb_icon00005114_a.1.g00001.1, FANhyb_icon00006329_a.1.g00001.1, FANhyb_icon00006921_a.1.g00001.1, FANhyb_icon00007009_a.1.g00001.1, FANhyb_icon00007086_a.1.g00001.1, FANhyb_icon00007275_a.1.g00001.1, FANhyb_icon00007292_a.1.g00001.1, FANhyb_icon00007814_a.1.g00001.1, FANhyb_icon00007937_a.1.g00001.1,
FANhyb_icon00009071_a.1.g00001.1, FANhyb_icon00009249_a.1.g00001.1, FANhyb_icon00009272_a.1.g00001.1, FANhyb_icon00009766_a.1.g00001.1, FANhyb_icon00010221_a.1.g00001.1, FANhyb_icon00010278_a.1.g00001.1, FANhyb_icon00010517_a.1.g00001.1, FANhyb_icon00011052_a.1.g00001.1, FANhyb_icon00011269_a.1.g00001.1, FANhyb_icon00011367_a.1.g00001.1, FANhyb_icon00011551_a.1.g00001.1, FANhyb_icon00012238_a.1.g00001.1, FANhyb_icon00012658_a.1.g00001.1, FANhyb_icon00012664_a.1.g00001.1, FANhyb_icon00012965_a.1.g00001.1, FANhyb_icon00013514_a.1.g00001.1, FANhyb_icon00013723_a.1.g00001.1, FANhyb_icon00013917_a.1.g00001.1, FANhyb_icon00014078_a.1.g00001.1, FANhyb_icon00014112_a.1.g00001.1, FANhyb_icon00014890_a.1.g00001.1, FANhyb_icon00014967_a.1.g00001.1, FANhyb_icon00015176_a.1.g00001.1, FANhyb_icon00016258_a.1.g00001.1, FANhyb_icon00016486_a.1.g00001.1,
FANhyb_icon00017135_a.1.g00001.1, FANhyb_icon00018494_a.1.g00001.1, FANhyb_icon00020813_a.1.g00001.1, FANhyb_icon00021273_a.1.g00001.1, FANhyb_icon00021459_a.1.g00001.1, FANhyb_icon00022015_a.1.g00001.1, FANhyb_icon00022524_a.1.g00001.1, FANhyb_icon00024927_a.1.g00001.1, FANhyb_icon00026013_a.1.g00001.1, FANhyb_icon00026422_a.1.g00001.1, FANhyb_icon00026584_a.1.g00001.1, FANhyb_icon00026876_a.1.g00001.1, FANhyb_icon00030722_a.1.g00001.1, FANhyb_icon00030735_a.1.g00001.1, FANhyb_icon00030874_a.1.g00001.1, FANhyb_icon00030969_a.1.g00001.1, FANhyb_icon00031740_a.1.g00001.1, FANhyb_icon00033162_a.1.g00001.1, FANhyb_icon00033372_a.1.g00001.1, FANhyb_icon00034428_a.1.g00001.1, FANhyb_icon00041164_a.1.g00001.1, FANhyb_icon00043606_a.1.g00001.1, FANhyb_icon00044552_a.1.g00001.1, FANhyb_icon00044755_a.1.g00001.1, FANhyb_icon00044929_a.1.g00001.1,
FANhyb_icon00045296_a.1.g00001.1, FANhyb_icon00045600_a.1.g00001.1, FANhyb_icon00046087_a.1.g00001.1, FANhyb_icon00046608_a.1.g00001.1, FANhyb_icon00048776_a.1.g00001.1, FANhyb_icon00049450_a.1.g00001.1, FANhyb_icon00051094_a.1.g00001.1, FANhyb_icon00051635_a.1.g00001.1, FANhyb_icon00051727_a.1.g00001.1, FANhyb_icon00052594_a.1.g00001.1, FANhyb_icon00052740_a.1.g00001.1, FANhyb_icon00052997_a.1.g00001.1, FANhyb_icon00053155_a.1.g00001.1, FANhyb_icon00053655_a.1.g00001.1, FANhyb_icon00053664_a.1.g00001.1, FANhyb_icon00054767_a.1.g00001.1, FANhyb_icon00056692_a.1.g00001.1, FANhyb_icon00059036_a.1.g00002.1, FANhyb_icon00061390_a.1.g00001.1, FANhyb_icon00063697_a.1.g00001.1, FANhyb_icon13356733_s.1.g00001.1, FANhyb_icon14988837_s.1.g00001.1, FANhyb_icon15195613_o.1.g00001.1, FANhyb_icon15446827_o.1.g00001.1, FANhyb_icon15558668_s.1.g00001.1,
FANhyb_icon15753878_o.1.g00001.1, FANhyb_icon15928036_s.1.g00001.1, FANhyb_icon16142209_s.1.g00001.1, FANhyb_icon16273665_o.1.g00001.1, FANhyb_icon16332231_o.1.g00001.1, FANhyb_icon16672235_s.1.g00001.1, FANhyb_icon16764371_o.1.g00001.1, FANhyb_icon16878800_s.1.g00001.1, FANhyb_icon16879110_s.1.g00001.1, FANhyb_icon16950646_o.1.g00001.1, FANhyb_icon17131267_o.1.g00001.1, FANhyb_icon17412802_r.1.g00001.1, FANhyb_icon17620821_r.1.g00001.1, FANhyb_icon17803733_o.1.g00001.1, FANhyb_icon18022931_s.1.g00001.1, FANhyb_icon18070463_s.1.g00001.1, FANhyb_icon18226417_o.1.g00001.1, FANhyb_icon18265803_s.1.g00001.1, FANhyb_icon18333581_s.1.g00001.1, FANhyb_icon18649827_s.1.g00001.1, FANhyb_icon18656897_s.1.g00001.1, FANhyb_icon18686081_s.1.g00001.1, FANhyb_icon18761185_o.1.g00001.1, FANhyb_icon19084909_s.1.g00001.1, FANhyb_icon19085949_s.1.g00001.1,
FANhyb_icon19333357_s.1.g00001.1, FANhyb_icon19343079_s.1.g00001.1, FANhyb_icon19434581_s.1.g00001.1, FANhyb_icon19434581_s.1.g00002.1, FANhyb_icon19470487_s.1.g00001.1, FANhyb_icon19531185_s.1.g00001.1, FANhyb_icon19552013_s.1.g00001.1, FANhyb_icon19572425_s.1.g00001.1, FANhyb_icon19744825_s.1.g00001.1, FANhyb_icon19913199_s.1.g00001.1, FANhyb_icon19924929_s.1.g00001.1, FANhyb_icon19960589_s.1.g00001.1, FANhyb_icon20055379_s.1.g00001.1, FANhyb_icon20140391_s.1.g00001.1, FANhyb_icon20141827_s.1.g00001.1, FANhyb_icon20176549_s.1.g00001.1, FANhyb_icon20207711_s.1.g00001.1, FANhyb_icon20307509_s.1.g00001.1, FANhyb_icon20398955_s.1.g00001.1, FANhyb_icon20436669_s.1.g00001.1, FANhyb_icon20473757_s.1.g00001.1, FANhyb_icon20513303_s.1.g00001.1, FANhyb_icon20544484_s.1.g00001.1, FANhyb_icon20578390_s.1.g00001.1, FANhyb_icon20653666_s.1.g00001.1,
FANhyb_iscf00097193_1_o.1.g00001.1, FANhyb_iscf00334529_s.1.g00001.1, FANhyb_rscf00000001.1.g00048.1, FANhyb_rscf00000008.1.g00020.1, FANhyb_rscf00000013.1.g00015.1, FANhyb_rscf00000013.1.g00020.1, FANhyb_rscf00000021.1.g00016.1, FANhyb_rscf00000023.1.g00027.1, FANhyb_rscf00000027.1.g00020.1, FANhyb_rscf00000028.1.g00003.1, FANhyb_rscf00000039.1.g00003.1, FANhyb_rscf00000039.1.g00017.1, FANhyb_rscf00000041.1.g00007.1, FANhyb_rscf00000044.1.g00008.1, FANhyb_rscf00000051.1.g00006.1, FANhyb_rscf00000052.1.g00001.1, FANhyb_rscf00000059.1.g00016.1, FANhyb_rscf00000065.1.g00002.1, FANhyb_rscf00000066.1.g00015.1, FANhyb_rscf00000070.1.g00005.1, FANhyb_rscf00000072.1.g00003.1, FANhyb_rscf00000075.1.g00004.1, FANhyb_rscf00000080.1.g00002.1, FANhyb_rscf00000082.1.g00006.1, FANhyb_rscf00000086.1.g00009.1,
FANhyb_rscf00000093.1.g00012.1, FANhyb_rscf00000095.1.g00015.1, FANhyb_rscf00000114.1.g00007.1, FANhyb_rscf00000119.1.g00009.1, FANhyb_rscf00000132.1.g00008.1, FANhyb_rscf00000174.1.g00009.1, FANhyb_rscf00000174.1.g00010.1, FANhyb_rscf00000177.1.g00002.1, FANhyb_rscf00000178.1.g00004.1, FANhyb_rscf00000178.1.g00007.1, FANhyb_rscf00000188.1.g00007.1, FANhyb_rscf00000189.1.g00011.1, FANhyb_rscf00000190.1.g00002.1, FANhyb_rscf00000196.1.g00014.1, FANhyb_rscf00000207.1.g00009.1, FANhyb_rscf00000214.1.g00010.1, FANhyb_rscf00000215.1.g00019.1, FANhyb_rscf00000228.1.g00012.1, FANhyb_rscf00000241.1.g00002.1, FANhyb_rscf00000248.1.g00005.1, FANhyb_rscf00000256.1.g00010.1, FANhyb_rscf00000260.1.g00004.1, FANhyb_rscf00000264.1.g00006.1, FANhyb_rscf00000275.1.g00006.1, FANhyb_rscf00000275.1.g00007.1,
FANhyb_rscf00000306.1.g00009.1, FANhyb_rscf00000306.1.g00010.1, FANhyb_rscf00000330.1.g00002.1, FANhyb_rscf00000342.1.g00007.1, FANhyb_rscf00000365.1.g00003.1, FANhyb_rscf00000370.1.g00003.1, FANhyb_rscf00000384.1.g00002.1, FANhyb_rscf00000409.1.g00007.1, FANhyb_rscf00000464.1.g00009.1, FANhyb_rscf00000477.1.g00008.1, FANhyb_rscf00000482.1.g00006.1, FANhyb_rscf00000507.1.g00008.1, FANhyb_rscf00000515.1.g00001.1, FANhyb_rscf00000530.1.g00008.1, FANhyb_rscf00000530.1.g00009.1, FANhyb_rscf00000533.1.g00008.1, FANhyb_rscf00000559.1.g00006.1, FANhyb_rscf00000565.1.g00008.1, FANhyb_rscf00000602.1.g00008.1, FANhyb_rscf00000620.1.g00002.1, FANhyb_rscf00000633.1.g00002.1, FANhyb_rscf00000643.1.g00001.1, FANhyb_rscf00000682.1.g00001.1, FANhyb_rscf00000687.1.g00009.1, FANhyb_rscf00000687.1.g00010.1,
FANhyb_rscf00000695.1.g00006.1, FANhyb_rscf00000733.1.g00005.1, FANhyb_rscf00000748.1.g00002.1, FANhyb_rscf00000751.1.g00002.1, FANhyb_rscf00000807.1.g00005.1, FANhyb_rscf00000839.1.g00003.1, FANhyb_rscf00000853.1.g00004.1, FANhyb_rscf00000853.1.g00005.1, FANhyb_rscf00000942.1.g00004.1, FANhyb_rscf00000956.1.g00005.1, FANhyb_rscf00000965.1.g00002.1, FANhyb_rscf00000986.1.g00005.1, FANhyb_rscf00001036.1.g00004.1, FANhyb_rscf00001038.1.g00005.1, FANhyb_rscf00001079.1.g00003.1, FANhyb_rscf00001164.1.g00002.1, FANhyb_rscf00001224.1.g00002.1, FANhyb_rscf00001261.1.g00002.1, FANhyb_rscf00001261.1.g00003.1, FANhyb_rscf00001310.1.g00004.1, FANhyb_rscf00001337.1.g00004.1, FANhyb_rscf00001337.1.g00006.1, FANhyb_rscf00001345.1.g00003.1, FANhyb_rscf00001353.1.g00002.1, FANhyb_rscf00001408.1.g00001.1,
FANhyb_rscf00001410.1.g00006.1, FANhyb_rscf00001549.1.g00005.1, FANhyb_rscf00001595.1.g00004.1, FANhyb_rscf00001626.1.g00004.1, FANhyb_rscf00001655.1.g00001.1, FANhyb_rscf00001655.1.g00002.1, FANhyb_rscf00001691.1.g00003.1, FANhyb_rscf00001740.1.g00001.1, FANhyb_rscf00001759.1.g00001.1, FANhyb_rscf00001904.1.g00001.1, FANhyb_rscf00002066.1.g00001.1, FANhyb_rscf00002138.1.g00001.1, FANhyb_rscf00002447.1.g00002.1, FANhyb_rscf00002496.1.g00002.1, FANhyb_rscf00002624.1.g00003.1, FANhyb_rscf00002645.1.g00001.1, FANhyb_rscf00002851.1.g00001.1, FANhyb_rscf00003299.1.g00002.1, FANhyb_rscf00003370.1.g00002.1, FANhyb_rscf00003447.1.g00001.1, FANhyb_rscf00003453.1.g00001.1, FANhyb_rscf00003618.1.g00001.1, FANhyb_rscf00003655.1.g00001.1, FANhyb_rscf00003779.1.g00001.1, FANhyb_rscf00003928.1.g00001.1,
FANhyb_rscf00004039.1.g00001.1, FANhyb_rscf00004303.1.g00002.1, FANhyb_rscf00004376.1.g00001.1, FANhyb_rscf00004449.1.g00001.1, FANhyb_rscf00004476.1.g00001.1, FANhyb_rscf00004476.1.g00002.1, FANhyb_rscf00004587.1.g00001.1, FANhyb_rscf00004669.1.g00001.1, FANhyb_rscf00004812.1.g00001.1, FANhyb_rscf00005130.1.g00001.1, FANhyb_rscf00005173.1.g00001.1, FANhyb_rscf00005200.1.g00001.1, FANhyb_rscf00005299.1.g00001.1, FANhyb_rscf00005299.1.g00002.1, FANhyb_rscf00005334.1.g00001.1, FANhyb_rscf00005369.1.g00002.1, FANhyb_rscf00005435.1.g00001.1, FANhyb_rscf00005669.1.g00001.1, FANhyb_rscf00005924.1.g00001.1, FANhyb_rscf00005953.1.g00001.1, FANhyb_rscf00006007.1.g00001.1, FANhyb_rscf00006035.1.g00001.1, FANhyb_rscf00006141.1.g00001.1, FANhyb_rscf00006231.1.g00001.1, FANhyb_rscf00006286.1.g00001.1,
FANhyb_rscf00006510.1.g00001.1, FANhyb_rscf00006635.1.g00001.1, FANhyb_rscf00007077.1.g00001.1, FANhyb_rscf00007321.1.g00002.1, FANhyb_rscf00007502.1.g00002.1

Regulon: FANhyb_icon00006178_a.1.g00001.1 targets
